FAD biosynthesis in Niveispirillum lacus

Class: Cofactor biosynthesis. Proteins placed by automatic annotation (unreviewed entries).

Sub-pathway: FAD from FMN
Step 1 of 1: FAD synthase (EC 2.7.7.2); riboflavin kinase (EC 2.7.1.26). Genes: ribF (CHU95_13760, A0A255YW49)
  FMN + ATP + H(+) = FAD + diphosphate [RHEA:17237]
  riboflavin + ATP = FMN + ADP + H(+) [RHEA:14357]
